A KEGG organism pathway
Organism: Idiomarina abyssalis (Prokaryotes > Bacteria > other Gammaproteobacteria > Idiomarina)
Derived from the reference map by orthology, which does not show that the pathway is active here.
Only part of this genome's gene assignments is listed here.

Genes:
* K5X84_06735: ArsA family ATPase [K01551; EC 7.3.2.7, 7.3.-.-]
* ffs (K5X84_08790): signal recognition particle 4.5S RNA [K01983]
* secA (K5X84_02080): preprotein translocase subunit SecA [K03070; EC 7.4.2.8]
* secB (K5X84_01085): preprotein translocase subunit SecB [K03071]
* secD (K5X84_10110): preprotein translocase subunit SecD [K03072]
* secE (K5X84_01555): preprotein translocase subunit SecE [K03073]
* secF (K5X84_10105): preprotein translocase subunit SecF [K03074]
* secG (K5X84_04320): preprotein translocase subunit SecG [K03075]
* secY (K5X84_08985): preprotein translocase subunit SecY [K03076]
* lepB (K5X84_07225): signal peptidase I [K03100; EC 3.4.21.89]
* lspA (K5X84_03485): signal peptidase II [K03101; EC 3.4.23.36]
* ffh (K5X84_08055): signal recognition particle protein [K03106; EC 3.6.5.4]
* ftsY (K5X84_01040): fused signal recognition particle receptor [K03110]
* tatA (K5X84_11260): sec-independent protein translocase protein TatA [K03116]
* tatB (K5X84_11255): sec-independent protein translocase protein TatB [K03117]
* tatC (K5X84_11250): sec-independent protein translocase protein TatC [K03118]
* yajC (K5X84_10115): preprotein translocase subunit YajC [K03210]
* yidC (K5X84_12510): YidC/Oxa1 family membrane protein insertase [K03217]

The pathway described above: Protein export - Idiomarina abyssalis
KEGG pathway iab03060
Class: Genetic Information Processing > Folding, sorting and degradation

The protein export is the active transport of proteins from the cytoplasm to the exterior of the cell, or to the periplasmic compartment in Gram-negative bacteria. The sec dependent pathway is the general protein export system that transports newly synthesized proteins into or across the cell membrane. The translocation channel is formed from a conserved trimeric membrane protein complex, called the Sec61/SecY complex. The twin-arginine translocation (Tat) pathway is another protein transport system that transports folded proteins in bacteria, archaea, and chloroplasts. Many Tat systems comprise three functionally different membrane proteins, TatA, TatB, and TatC, but TatA and TatE seem to have overlapping functions, with TatA having by far the more important role.
